Aminoacyl-tRNA biosynthesis - Pseudomonas kurunegalensis
KEGG pathway pkk00970
Organism: Pseudomonas kurunegalensis (Prokaryotes > Bacteria > other Gammaproteobacteria > Pseudomonas)
Projected from a reference pathway through KEGG orthologs, so not all of it need apply to this organism.
Class: Genetic Information Processing > Translation

Reactions
- L-Tyrosine => L-Tyrosyl-tRNA(Tyr). ATP + L-Tyrosine + tRNA(Tyr) <=> AMP + Diphosphate + L-Tyrosyl-tRNA(Tyr) (R02918, EC 6.1.1.1). Catalysed by tyrosyl-tRNA synthetase: tyrS (QQ992_02455).
- L-Alanine => L-Alanyl-tRNA. ATP + L-Alanine + tRNA(Ala) <=> AMP + Diphosphate + L-Alanyl-tRNA (R03038, EC 6.1.1.7). Catalysed by alanyl-tRNA synthetase: alaS (QQ992_20545).
- L-Arginine => L-Arginyl-tRNA(Arg). ATP + L-Arginine + tRNA(Arg) <=> AMP + Diphosphate + L-Arginyl-tRNA(Arg) (R03646, EC 6.1.1.19). Catalysed by arginyl-tRNA synthetase: argS (QQ992_26440).
- L-Asparaginyl-tRNA(Asn) => L-Aspartyl-tRNA(Asn). L-Asparaginyl-tRNA(Asn) + L-Glutamate + Orthophosphate + ADP <=> L-Aspartyl-tRNA(Asn) + L-Glutamine + ATP + H2O (R04212, EC 6.3.5.6). Catalysed by aspartyl-tRNA(Asn)/glutamyl-tRNA(Gln) amidotransferase subunit A: QQ992_03435, gatA (QQ992_04925), QQ992_10795; aspartyl-tRNA(Asn)/glutamyl-tRNA(Gln) amidotransferase subunit B: gatB (QQ992_04920); aspartyl-tRNA(Asn)/glutamyl-tRNA(Gln) amidotransferase subunit C: gatC (QQ992_04930).
- L-Cysteine => L-Cysteinyl-tRNA(Cys). ATP + L-Cysteine + tRNA(Cys) <=> AMP + Diphosphate + L-Cysteinyl-tRNA(Cys) (R03650, EC 6.1.1.16). Catalysed by cysteinyl-tRNA synthetase: cysS (QQ992_14150).
- L-Glutamine => Glutaminyl-tRNA. ATP + L-Glutamine + tRNA(Gln) <=> AMP + Diphosphate + Glutaminyl-tRNA (R03652, EC 6.1.1.18). Catalysed by glutaminyl-tRNA synthetase: QQ992_14155.
- Glutaminyl-tRNA => L-Glutamyl-tRNA(Gln). Glutaminyl-tRNA + L-Glutamate + Orthophosphate + ADP <=> L-Glutamyl-tRNA(Gln) + L-Glutamine + ATP + H2O (R03905, EC 6.3.5.7). Catalysed by aspartyl-tRNA(Asn)/glutamyl-tRNA(Gln) amidotransferase subunit A: QQ992_03435, gatA, QQ992_10795; aspartyl-tRNA(Asn)/glutamyl-tRNA(Gln) amidotransferase subunit B: gatB; aspartyl-tRNA(Asn)/glutamyl-tRNA(Gln) amidotransferase subunit C: gatC.
- Glycine => Glycyl-tRNA(Gly). ATP + Glycine + tRNA(Gly) <=> AMP + Diphosphate + Glycyl-tRNA(Gly) (R03654, EC 6.1.1.14). Catalysed by glycyl-tRNA synthetase alpha chain: glyQ (QQ992_00080); glycyl-tRNA synthetase beta chain: glyS (QQ992_00075).
- L-Histidine => L-Histidyl-tRNA(His). ATP + L-Histidine + tRNA(His) <=> AMP + Diphosphate + L-Histidyl-tRNA(His) (R03655, EC 6.1.1.21). Catalysed by histidyl-tRNA synthetase: hisS (QQ992_04725).
- L-Isoleucine => L-Isoleucyl-tRNA(Ile). ATP + L-Isoleucine + tRNA(Ile) <=> AMP + Diphosphate + L-Isoleucyl-tRNA(Ile) (R03656, EC 6.1.1.5). Catalysed by isoleucyl-tRNA synthetase: ileS (QQ992_03385).
- L-Leucine => L-Leucyl-tRNA. ATP + L-Leucine + tRNA(Leu) <=> AMP + Diphosphate + L-Leucyl-tRNA (R03657, EC 6.1.1.4). Catalysed by leucyl-tRNA synthetase: leuS (QQ992_14740), leuS (QQ992_24920).
- L-Lysine => L-Lysyl-tRNA. ATP + L-Lysine + tRNA(Lys) <=> AMP + Diphosphate + L-Lysyl-tRNA (R03658, EC 6.1.1.6). Catalysed by lysyl-tRNA synthetase, class II: lysS (QQ992_05785).
- L-Methionine => L-Methionyl-tRNA. ATP + L-Methionine + tRNA(Met) <=> AMP + Diphosphate + L-Methionyl-tRNA (R03659, EC 6.1.1.10). Catalysed by methionyl-tRNA synthetase: metG (QQ992_22335).
- L-Methionyl-tRNA + 10-Formyltetrahydrofolate <=> Tetrahydrofolate + N-Formylmethionyl-tRNA (R03940, EC 2.1.2.9). Catalysed by methionyl-tRNA formyltransferase: fmt (QQ992_00110).
- L-Phenylalanine => L-Phenylalanyl-tRNA(Phe). ATP + L-Phenylalanine + tRNA(Phe) <=> AMP + Diphosphate + L-Phenylalanyl-tRNA(Phe) (R03660, EC 6.1.1.20). Catalysed by phenylalanyl-tRNA synthetase alpha chain: pheS (QQ992_17070); phenylalanyl-tRNA synthetase beta chain: pheT (QQ992_17065).
- L-Proline => L-Prolyl-tRNA(Pro). ATP + L-Proline + tRNA(Pro) <=> AMP + Diphosphate + L-Prolyl-tRNA(Pro) (R03661, EC 6.1.1.15). Catalysed by prolyl-tRNA synthetase: QQ992_21550.
- L-Serine => L-Seryl-tRNA(Ser). ATP + L-Serine + tRNA(Ser) <=> AMP + Diphosphate + L-Seryl-tRNA(Ser) (R03662, EC 6.1.1.11). Catalysed by seryl-tRNA synthetase: serS (QQ992_18495).
- L-Threonine => L-Threonyl-tRNA(Thr). ATP + L-Threonine + tRNA(Thr) <=> AMP + Diphosphate + L-Threonyl-tRNA(Thr) (R03663, EC 6.1.1.3). Catalysed by threonyl-tRNA synthetase: thrS (QQ992_17090).
- L-Tryptophan => L-Tryptophanyl-tRNA(Trp). ATP + L-Tryptophan + tRNA(Trp) <=> AMP + Diphosphate + L-Tryptophanyl-tRNA(Trp) (R03664, EC 6.1.1.2). Catalysed by tryptophanyl-tRNA synthetase: QQ992_23470.
- L-Valine => L-Valyl-tRNA(Val). ATP + L-Valine + tRNA(Val) <=> AMP + Diphosphate + L-Valyl-tRNA(Val) (R03665, EC 6.1.1.9). Catalysed by valyl-tRNA synthetase: QQ992_05150.
- L-Aspartate => L-Aspartyl-tRNA(Asp). tRNA(Asp) + L-Aspartate + ATP <=> L-Aspartyl-tRNA(Asp) + Diphosphate + AMP (R05577, EC 6.1.1.12). Catalysed by aspartyl-tRNA synthetase: aspS (QQ992_21510).
- L-Glutamate => L-Glutamyl-tRNA(Glu). tRNA(Glu) + L-Glutamate + ATP <=> L-Glutamyl-tRNA(Glu) + Diphosphate + AMP (R05578, EC 6.1.1.17). Catalysed by glutamyl-tRNA synthetase: gltX (QQ992_07820).
- L-Serine => L-Seryl-tRNA(Sec). ATP + L-Serine + tRNA(Sec) <=> AMP + Diphosphate + L-Seryl-tRNA(Sec) (R08218, EC 6.1.1.11). Catalysed by seryl-tRNA synthetase: serS.
- L-Seryl-tRNA(Sec) => L-Selenocysteinyl-tRNA(Sec). L-Seryl-tRNA(Sec) + Selenophosphoric acid <=> L-Selenocysteinyl-tRNA(Sec) + Orthophosphate (R08219, EC 2.9.1.1). Catalysed by L-seryl-tRNA(Ser) seleniumtransferase: selA (QQ992_02780).

Other genes on the map
- QQ992_00600: tRNA-Ala [K14218]
- QQ992_03340: tRNA-Ala [K14218]
- QQ992_07825: tRNA-Ala [K14218]
- QQ992_07835: tRNA-Ala [K14218]
- QQ992_07845: tRNA-Ala [K14218]
- QQ992_22030: tRNA-Ala [K14218]
- QQ992_00860: tRNA-Arg [K14219]
- QQ992_09350: tRNA-Arg [K14219]
- QQ992_20485: tRNA-Arg [K14219]
- QQ992_20510: tRNA-Arg [K14219]
- QQ992_20515: tRNA-Arg [K14219]
- QQ992_20520: tRNA-Arg [K14219]
- QQ992_20525: tRNA-Arg [K14219]
- QQ992_03500: tRNA-Asn [K14220]
- QQ992_07795: tRNA-Asn [K14220]
- QQ992_06590: tRNA-Asp [K14221]
- QQ992_08000: tRNA-Asp [K14221]
- QQ992_08005: tRNA-Asp [K14221]
- QQ992_08010: tRNA-Asp [K14221]
- QQ992_17945: tRNA-Cys [K14222]
- QQ992_04035: tRNA-Gln [K14223]
- QQ992_09630: tRNA-Gln [K14223]
- QQ992_07525: tRNA-Glu [K14224]
- QQ992_07535: tRNA-Glu [K14224]
- QQ992_07830: tRNA-Glu [K14224]
- QQ992_07840: tRNA-Glu [K14224]
- QQ992_07850: tRNA-Glu [K14224]
- QQ992_02495: tRNA-Gly [K14225]
- QQ992_07530: tRNA-Gly [K14225]
- QQ992_07540: tRNA-Gly [K14225]
- QQ992_07545: tRNA-Gly [K14225]
- QQ992_18870: tRNA-Gly [K14225]
- QQ992_22755: tRNA-Gly [K14225]
- QQ992_09355: tRNA-His [K14226]
- QQ992_09365: tRNA-His [K14226]
- QQ992_00595: tRNA-Ile [K14227]
- QQ992_03335: tRNA-Ile [K14227]
- QQ992_22035: tRNA-Ile [K14227]
- QQ992_04610: tRNA-Leu [K14228]
- QQ992_09360: tRNA-Leu [K14228]
- QQ992_17915: tRNA-Leu [K14228]
- QQ992_24415: tRNA-Leu [K14228]
- QQ992_25355: tRNA-Leu [K14228]
- QQ992_25360: tRNA-Leu [K14228]
- QQ992_03510: tRNA-Lys [K14229]
- QQ992_03520: tRNA-Lys [K14229]
- QQ992_21440: tRNA-Lys [K14229]
- QQ992_02205: tRNA-Ile [K14230]
- QQ992_03865: tRNA-Met [K14230]
- QQ992_21565: tRNA-Met [K14230]
- QQ992_21570: tRNA-Met [K14230]
- QQ992_21575: tRNA-Met [K14230]
- QQ992_24410: tRNA-Met [K14230]
- QQ992_01375: tRNA-Phe [K14231]
- QQ992_03505: tRNA-Pro [K14232]
- QQ992_03515: tRNA-Pro [K14232]
- QQ992_08530: tRNA-Pro [K14232]
- QQ992_17050: tRNA-Pro [K14232]
- QQ992_07380: tRNA-Ser [K14233]
- QQ992_18445: tRNA-Ser [K14233]
- QQ992_20530: tRNA-Ser [K14233]
- QQ992_21365: tRNA-Ser [K14233]
- QQ992_01305: tRNA-Thr [K14234]
- QQ992_02500: tRNA-Thr [K14234]
- QQ992_03575: tRNA-Thr [K14234]
- QQ992_02510: tRNA-Trp [K14235]
- QQ992_02490: tRNA-Tyr [K14236]
- QQ992_06585: tRNA-Val [K14237]
- QQ992_07995: tRNA-Val [K14237]
- QQ992_17765: tRNA-Val [K14237]
- QQ992_17770: tRNA-Val [K14237]
- QQ992_02790: tRNA-Sec [K14238]
